Amino acid metabolism > biosynthesis > glutamate family > glutamate-derived amino acids > ornithine > N-acetylglutamate synthase
Brassica napus, MapMan bin assignment (PLAZA 5.0)

Identifier: 4.1.1.1.1.1
Parent bin: Amino acid metabolism > biosynthesis > glutamate family > glutamate-derived amino acids > ornithine

Genes assigned to this bin (4):
A03p65450, C01p01500, A01p01350, C07p62550
